IMP biosynthesis via salvage pathway in Chordeiles acutipennis

Class: Purine metabolism. Proteins placed by automatic annotation (unreviewed entries).

Sub-pathway: IMP from hypoxanthine
Step 1 of 1: hypoxanthine phosphoribosyltransferase (EC 2.4.2.8). Genes: Hprt1_0 (CHOACU_R07692, A0A7L0TLE5)
  GMP + diphosphate = guanine + 5-phospho-alpha-D-ribose 1-diphosphate [RHEA:25424]
  IMP + diphosphate = hypoxanthine + 5-phospho-alpha-D-ribose 1-diphosphate [RHEA:17973]

Not placed at a step:
Other members. Genes: Ampd3 (CHOACU_R03115, A0A7L0TL58), Ampd1 (CHOACU_R00054, A0A7L0TQR0), Ampd2_0 (CHOACU_R05610, A0A7L0UP46)
